Organism: Mediterraneibacter gnavus CC55_001C. Proteins placed by automatic annotation (unreviewed entries).

Sub-pathway: UDP-alpha-D-glucuronate from UDP-alpha-D-glucose
Step 1 of 1: UDP-glucose 6-dehydrogenase (EC 1.1.1.22). Genes: HMPREF1201_02953 (A0A829NKX4)
  UDP-alpha-D-glucose + 2 NAD(+) + H2O = UDP-alpha-D-glucuronate + 2 NADH + 3 H(+) [RHEA:23596]

Pathway: UDP-alpha-D-glucuronate biosynthesis (nucleotide-sugar biosynthesis) in Mediterraneibacter gnavus CC55_001C.
